Peptidoglycan biosynthesis in Tolypothrix bouteillei VB521301

Class: Cell wall biogenesis. Proteins placed by automatic annotation (unreviewed entries).

Member: D-alanine--D-alanine ligase (EC 6.3.2.4). Genes: ddl (DA73_0400014510, A0A0C1RED1)
  2 D-alanine + ATP = D-alanyl-D-alanine + ADP + phosphate + H(+) [RHEA:11224]
Member: UDP-N-acetylmuramate dehydrogenase (EC 1.3.1.98). Genes: murB (DA73_0400027245, A0A0C1N5G2)
  UDP-N-acetyl-alpha-D-muramate + NADP(+) = UDP-N-acetyl-3-O-(1-carboxyvinyl)-alpha-D-glucosamine + NADPH + H(+) [RHEA:12248]
Member: glutamate racemase (EC 5.1.1.3). Genes: murI (DA73_0400021540, A0A0C1RC77)
  L-glutamate = D-glutamate [RHEA:12813]
Member: UDP-N-acetylmuramoyl-L-alanine--D-glutamate ligase (EC 6.3.2.9). Genes: murD (DA73_0400034355, A0A0C1N2P5)
  UDP-N-acetyl-alpha-D-muramoyl-L-alanine + D-glutamate + ATP = UDP-N-acetyl-alpha-D-muramoyl-L-alanyl-D-glutamate + ADP + phosphate + H(+) [RHEA:16429]
Member: UDP-N-acetylglucosamine 1-carboxyvinyltransferase (EC 2.5.1.7). Genes: murA (DA73_0400016375, A0A0C1NDL2)
  phosphoenolpyruvate + UDP-N-acetyl-alpha-D-glucosamine = UDP-N-acetyl-3-O-(1-carboxyvinyl)-alpha-D-glucosamine + phosphate [RHEA:18681]
Member: UDP-N-acetylmuramate--L-alanine ligase (EC 6.3.2.8). Genes: murC (DA73_0400027250, A0A0C1R5T9)
  UDP-N-acetyl-alpha-D-muramate + L-alanine + ATP = UDP-N-acetyl-alpha-D-muramoyl-L-alanine + ADP + phosphate + H(+) [RHEA:23372]
Member: UDP-N-acetylmuramoyl-L-alanyl-D-glutamate--2,6-diaminopimelate ligase (EC 6.3.2.13). Genes: murE (DA73_0400002170, A0A0C1QVV2)
  UDP-N-acetyl-alpha-D-muramoyl-L-alanyl-D-glutamate + meso-2,6-diaminopimelate + ATP = UDP-N-acetyl-alpha-D-muramoyl-L-alanyl-gamma-D-glutamyl-meso-2,6-diaminopimelate + ADP + phosphate + H(+) [RHEA:23676]
Member: peptidoglycan glycosyltransferase (EC 2.4.99.28). Genes: rodA (DA73_0400017575, A0A0C1NE54)
  [GlcNAc-(1->4)-Mur2Ac(oyl-L-Ala-gamma-D-Glu-L-Lys-D-Ala-D-Ala)](n)-di-trans,octa-cis-undecaprenyl diphosphate + beta-D-GlcNAc-(1->4)-Mur2Ac(oyl-L-Ala-gamma-D-Glu-L-Lys-D-Ala-D-Ala)-di-trans,octa-cis-undecaprenyl diphosphate = [GlcNAc-(1->4)-Mur2Ac(oyl-L-Ala-gamma-D-Glu-L-Lys-D-Ala-D-Ala)](n+1)-di-trans,octa-cis-undecaprenyl diphosphate + di-trans,octa-cis-undecaprenyl diphosphate + H(+) [RHEA:23708]
Member: UDP-N-acetylmuramoyl-tripeptide--D-alanyl-D-alanine ligase (EC 6.3.2.10). Genes: murF (DA73_0400037950, A0A0C1NBE1)
  D-alanyl-D-alanine + UDP-N-acetyl-alpha-D-muramoyl-L-alanyl-gamma-D-glutamyl-meso-2,6-diaminopimelate + ATP = UDP-N-acetyl-alpha-D-muramoyl-L-alanyl-gamma-D-glutamyl-meso-2,6-diaminopimeloyl-D-alanyl-D-alanine + ADP + phosphate + H(+) [RHEA:28374]
Member: phospho-N-acetylmuramoyl-pentapeptide-transferase (EC 2.7.8.13). Genes: mraY (DA73_0400022255, A0A0C1RBW0)
  UDP-N-acetyl-alpha-D-muramoyl-L-alanyl-gamma-D-glutamyl-meso-2,6-diaminopimeloyl-D-alanyl-D-alanine + di-trans,octa-cis-undecaprenyl phosphate = di-trans,octa-cis-undecaprenyl diphospho-N-acetyl-alpha-D-muramoyl-L-alanyl-D-glutamyl-meso-2,6-diaminopimeloyl-D-alanyl-D-alanine + UMP [RHEA:28386]
Member: undecaprenyldiphospho-muramoylpentapeptide beta-N-acetylglucosaminyltransferase (EC 2.4.1.227). Genes: murG (DA73_0400005455, A0A0C1RAE0)
  di-trans,octa-cis-undecaprenyl diphospho-N-acetyl-alpha-D-muramoyl-L-alanyl-D-glutamyl-meso-2,6-diaminopimeloyl-D-alanyl-D-alanine + UDP-N-acetyl-alpha-D-glucosamine = di-trans,octa-cis-undecaprenyl diphospho-[N-acetyl-alpha-D-glucosaminyl-(1->4)]-N-acetyl-alpha-D-muramoyl-L-alanyl-D-glutamyl-meso-2,6-diaminopimeloyl-D-alanyl-D-alanine + UDP + H(+) [RHEA:31227]
Member: lipid II isoglutaminyl synthase (glutamine-hydrolyzing) (EC 6.3.5.13); glutaminase (EC 3.5.1.2). Genes: gatD (DA73_0400009885, A0A0C1N1C4)
  beta-D-GlcNAc-(1->4)-Mur2Ac(oyl-L-Ala-gamma-D-Glu-L-Lys-D-Ala-D-Ala)-di-trans,octa-cis-undecaprenyl diphosphate + L-glutamine + ATP + H2O = beta-D-GlcNAc-(1->4)-Mur2Ac(oyl-L-Ala-D-isoglutaminyl-L-Lys-D-Ala-D-Ala)-di-trans,octa-cis-undecaprenyl diphosphate + L-glutamate + ADP + phosphate + H(+) [RHEA:57928]
  L-glutamine + H2O = L-glutamate + NH4(+) [RHEA:15889]
Member: lipid II isoglutaminyl synthase (glutamine-hydrolyzing) (EC 6.3.5.13). Genes: murT (DA73_0400009890, A0A0C1N710)
  beta-D-GlcNAc-(1->4)-Mur2Ac(oyl-L-Ala-gamma-D-Glu-L-Lys-D-Ala-D-Ala)-di-trans,octa-cis-undecaprenyl diphosphate + L-glutamine + ATP + H2O = beta-D-GlcNAc-(1->4)-Mur2Ac(oyl-L-Ala-D-isoglutaminyl-L-Lys-D-Ala-D-Ala)-di-trans,octa-cis-undecaprenyl diphosphate + L-glutamate + ADP + phosphate + H(+) [RHEA:57928]
  beta-D-GlcNAc-(1->4)-Mur2Ac(oyl-L-Ala-gamma-D-O-P-Glu-L-Lys-D-Ala-D-Ala)-di-trans,octa-cis-undecaprenyl diphosphate + NH4(+) = beta-D-GlcNAc-(1->4)-Mur2Ac(oyl-L-Ala-D-isoglutaminyl-L-Lys-D-Ala-D-Ala)-di-trans,octa-cis-undecaprenyl diphosphate + phosphate + H(+) [RHEA:57932]
  beta-D-GlcNAc-(1->4)-Mur2Ac(oyl-L-Ala-gamma-D-Glu-L-Lys-D-Ala-D-Ala)-di-trans,octa-cis-undecaprenyl diphosphate + ATP = beta-D-GlcNAc-(1->4)-Mur2Ac(oyl-L-Ala-gamma-D-O-P-Glu-L-Lys-D-Ala-D-Ala)-di-trans,octa-cis-undecaprenyl diphosphate + ADP [RHEA:59488]
Other members. Genes: murJ (DA73_0400008700, A0A0C1QTP8), DA73_0400010205 (A0A0C1R7D3), DA73_0400036325 (A0A0C1R9K5)
